MapMan bin: External stimuli response > multi-stress > regulatory stress-responsive protein *(TSPO)
Species: Solanum tuberosum
Database: MapMan bin assignment (Mercator4 v7, UniTato)
Identifier: 26.12.1
Parent bin: External stimuli response > multi-stress

Genes assigned to this bin (1):
- Soltu.DM.09G023280
